Transferases: transferring alkyl or aryl groups, other than methyl groups (EC 2.5) in the metabolic network rhea_CANAL of Candida albicans (strain SC5314 / ATCC MYA-2876) (Yeast)

- hydroxymethylbilane synthase: hydroxymethylbilane + 4 NH4(+) <=> 4 porphobilinogen + H2O [generic compartment 1]. Genes: HEM3. EC 2.5.1.61
- 3-phosphoshikimate 1-carboxyvinyltransferase: 3-phosphoshikimate + phosphoenolpyruvate <=> 5-O-(1-carboxyvinyl)-3-phosphoshikimate + phosphate [generic compartment 1]. Genes: ARO1. EC 2.5.1.19
- squalene synthase: 2 diphosphate + squalene + NAD(+) <=> NADH + 2 (2E,6E)-farnesyl diphosphate + H(+) [generic compartment 1]. Genes: ERG9. EC 2.5.1.21
- 2-(3-amino-3-carboxypropyl)histidine synthase: L-histidyl-[translation elongation factor 2] + S-adenosyl-L-methionine <=> 2-[(3S)-amino-3-carboxypropyl]-L-histidyl-[translation elongation factor 2] + S-methyl-5'-thioadenosine [generic compartment 1]. Genes: CAALFM_C205840WA. EC 2.5.1.108
- squalene synthase: 2 diphosphate + squalene + NADP(+) <=> 2 (2E,6E)-farnesyl diphosphate + NADPH + H(+) [generic compartment 1]. Genes: ERG9. EC 2.5.1.21
- (2E,6E)-farnesyl diphosphate synthase: (2E)-geranyl diphosphate + isopentenyl diphosphate <=> diphosphate + (2E,6E)-farnesyl diphosphate [generic compartment 1]. Genes: ERG20. EC 2.5.1.10
- 3-deoxy-7-phosphoheptulonate synthase: 7-phospho-2-dehydro-3-deoxy-D-arabino-heptonate + phosphate <=> D-erythrose 4-phosphate + phosphoenolpyruvate + H2O [generic compartment 1]. Genes: ARO4. EC 2.5.1.54
- (2E,6E)-farnesyl diphosphate synthase: (2E)-geranyl diphosphate + diphosphate <=> dimethylallyl diphosphate + isopentenyl diphosphate [generic compartment 1]. Genes: ERG20. EC 2.5.1.10, 2.5.1.1
